Protein homeostasis > protein quality control > ribosome-associated chaperone activities > NAC chaperone heterodimer > subunit alpha
Saccharum spontaneum, MapMan bin assignment (PLAZA 5.0)

Identifier: 19.1.2.1.1
Parent bin: Protein homeostasis > protein quality control > ribosome-associated chaperone activities > NAC chaperone heterodimer

Genes assigned to this bin (12):
Sspon.01G0001220-1A Sspon.01G0001220-1P Sspon.01G0001220-2C Sspon.01G0001220-3D Sspon.01G0009760-1A Sspon.01G0009760-2B Sspon.01G0009760-3C Sspon.01G0009760-4D Sspon.05G0032840-1C Sspon.06G0020090-1B Sspon.06G0020090-2C Sspon.06G0020090-3D
